DTTP biosynthesis in Nocardioides mesophilus

Class: Pyrimidine metabolism. Proteins placed by automatic annotation (unreviewed entries).

Member: thymidylate synthase (EC 2.1.1.45). Genes: thyA (H9L09_17330, A0A7G9R9F7)
  dUMP + (6R)-5,10-methylene-5,6,7,8-tetrahydrofolate = 7,8-dihydrofolate + dTMP [RHEA:12104]
